Path2Models BMID000000141635: Mucin type O-Glycan biosynthesis
Organism: Strongylocentrotus purpuratus
3 reactions and 7 genes.
The model assigns no subsystems; reactions are grouped by the KEGG pathway of their KEGG reaction, so a group may be only a fragment of its pathway. Arrows are two-way because the pipeline did not curate directions.

1. MNXR36234_i, EC 2.4.99.4
   CMP-N-acetyl-beta-neuraminate + Peptide beta-D-galactosyl-(1->3)-N-acetyl-alpha-D-galactosaminyl-L-serine <=> CMP + α-N-acetylneuraminyl-2,3-β-D-galactosyl-1,3-N-acetyl-α-D-galactosaminyl-R  (intracellular)
   Genes: st

2. MNXR59959_i, EC 2.4.1.122
   UDP + Peptide beta-D-galactosyl-(1->3)-N-acetyl-alpha-D-galactosaminyl-L-serine <=> MNXM5996 + UDP-alpha-D-galactose  (intracellular)
   Genes: LOC581429

3. MNXR59958_i, EC 2.4.1.41
   UDP + MNXM5996 <=> UDP-N-acetyl-alpha-D-galactosamine + Protein serine  (intracellular)
   Genes: LOC574835 or galnt11 or LOC575722 or galnt2 or LOC586004

Genes: st, LOC574835, galnt11, LOC575722, galnt2, LOC586004, LOC581429